# Ubiquinone and other terpenoid-quinone biosynthesis - Corynebacterium liangguodongii
KEGG pathway clia00130
Organism: Corynebacterium liangguodongii (Prokaryotes > Bacteria > Actinomycetota > Corynebacterium)
Derived from the reference map by orthology, which does not show that the pathway is active here.
Class: Metabolism > Metabolism of cofactors and vitamins

Ubiquinone (UQ), also called coenzyme Q, and plastoquinone (PQ) are electron carriers in oxidative phosphorylation and photosynthesis, respectively. The quinoid nucleus of ubiquinone is derived from the shikimate pathway; 4-hydroxybenzoate is directly formed from chorismate in bacteria, while it can be formed from either chorismate or tyrosine in yeast. The following biosynthesis of terpenoid moiety involves reactions of prenylation, decarboxylation, and three hydroxylations alternating with three methylations. The order of these reactions are somewhat different between bacteria and yeast. Phylloquinone (vitamin K1), menaquinone (vitamin K2), and tocopherol (vitamin E) are fat-soluble vitamins. Phylloquinone is a compound present in all photosynthetic plants serving as a cofactor for photosystem I-mediated electron transport. Menaquinone is an obligatory component of the electron-transfer pathway in bacteria.

## Menaquinone biosynthesis, chorismate (+ polyprenyl-PP) => menaquinol (module M00116, partly present)
1) Chorismate <=> Isochorismate (R01717, EC 5.4.4.2). Catalysed by isochorismate synthase: C3E79_04795.
2) Isochorismate => 2-Succinyl-5-enolpyruvyl-6-hydroxy-3-cyclohexene-1-carboxylate. Isochorismate + 2-Oxoglutarate <=> 2-Succinyl-5-enolpyruvyl-6-hydroxy-3-cyclohexene-1-carboxylate + CO2 (R08165, EC 2.2.1.9). Catalysed by 2-succinyl-5-enolpyruvyl-6-hydroxy-3-cyclohexene-1-carboxylate synthase: C3E79_01515.
3) 2-Succinyl-5-enolpyruvyl-6-hydroxy-3-cyclohexene-1-carboxylate => (1R,6R)-6-Hydroxy-2-succinylcyclohexa-2,4-diene-1-carboxylate. Reaction R08166. No gene is listed for this step.
4) (1R,6R)-6-Hydroxy-2-succinylcyclohexa-2,4-diene-1-carboxylate => 2-Succinylbenzoate. 2-Succinylbenzoate + H2O <=> (1R,6R)-6-Hydroxy-2-succinylcyclohexa-2,4-diene-1-carboxylate (R04031, EC 4.2.1.113). Catalysed by o-succinylbenzoate synthase: C3E79_01500.
5) 2-Succinylbenzoate => 2-Succinylbenzoyl-CoA. ATP + 2-Succinylbenzoate + CoA <=> AMP + Diphosphate + 2-Succinylbenzoyl-CoA (R04030, EC 6.2.1.26). Catalysed by o-succinylbenzoate---CoA ligase: C3E79_01470.
6) 2-Succinylbenzoyl-CoA <=> 1,4-Dihydroxy-2-naphthoyl-CoA. 2-Succinylbenzoyl-CoA <=> 1,4-Dihydroxy-2-naphthoyl-CoA + H2O (R07263, EC 4.1.3.36). Catalysed by naphthoate synthase: C3E79_01480.
7) 1,4-Dihydroxy-2-naphthoyl-CoA => 1,4-Dihydroxy-2-naphthoate. 1,4-Dihydroxy-2-naphthoyl-CoA + H2O <=> 1,4-Dihydroxy-2-naphthoate + CoA (R07262, EC 3.1.2.28). Catalysed by 1,4-dihydroxy-2-naphthoyl-CoA hydrolase: C3E79_05420.
8) 1,4-Dihydroxy-2-naphthoate + all-trans-Polyprenyl diphosphate => Demethylmenaquinol. all-trans-Polyprenyl diphosphate + 1,4-Dihydroxy-2-naphthoate <=> Demethylmenaquinol + Diphosphate + CO2 (R10757, EC 2.5.1.74). Catalysed by 1,4-dihydroxy-2-naphthoate polyprenyltransferase: C3E79_01435.
9) Demethylmenaquinol => Menaquinol. Demethylmenaquinol + S-Adenosyl-L-methionine <=> Menaquinol + S-Adenosyl-L-homocysteine (R09736, EC 2.1.1.163). Catalysed by demethylmenaquinone methyltransferase / 2-methoxy-6-polyprenyl-1,4-benzoquinol methylase: C3E79_01530.

## Further reactions
2-Methoxy-6-all-trans-polyprenyl-1,4-benzoquinol => 5-Methoxy-2-methyl-3-(all-trans-polyprenyl)benzene-1,4-diol. S-Adenosyl-L-methionine + 2-Methoxy-6-all-trans-polyprenyl-1,4-benzoquinol <=> S-Adenosyl-L-homocysteine + 5-Methoxy-2-methyl-3-(all-trans-polyprenyl)benzene-1,4-diol (R09737, EC 2.1.1.201). Catalysed by demethylmenaquinone methyltransferase / 2-methoxy-6-polyprenyl-1,4-benzoquinol methylase: C3E79_01530.
2-Polyprenyl-6-methoxy-1,4-benzoquinone + S-Adenosyl-L-methionine <=> 2-Polyprenyl-3-methyl-6-methoxy-1,4-benzoquinone + S-Adenosyl-L-homocysteine (R08774). Catalysed by demethylmenaquinone methyltransferase / 2-methoxy-6-polyprenyl-1,4-benzoquinol methylase: C3E79_01530.
